5-phospho-alpha-D-ribose 1-diphosphate biosynthesis in Brucella pseudogrignonensis

Class: Metabolic intermediate biosynthesis. Proteins placed by automatic annotation (unreviewed entries).

Sub-pathway: 5-phospho-alpha-D-ribose 1-diphosphate from D-ribose 5-phosphate (route I)
Step 1 of 1: ribose-phosphate diphosphokinase (EC 2.7.6.1). Genes: prs (CEV34_0569, A0A1A9FKD2)
  D-ribose 5-phosphate + ATP = 5-phospho-alpha-D-ribose 1-diphosphate + AMP + H(+) [RHEA:15609]

Sub-pathway: 5-phospho-alpha-D-ribose 1-diphosphate from D-ribose 5-phosphate (route II)
Step 3 of 3: ribose 1,5-bisphosphate phosphokinase (EC 2.7.4.23). Genes: phnN (CEV34_0114, A0A1A9FRE9)
  alpha-D-ribose 1,5-bisphosphate + ATP = 5-phospho-alpha-D-ribose 1-diphosphate + ADP [RHEA:20109]
